Heme O biosynthesis in Roseovarius atlanticus

Class: Porphyrin-containing compound metabolism. Proteins placed by automatic annotation (unreviewed entries).

Sub-pathway: heme O from protoheme
Step 1 of 1: heme o synthase (EC 2.5.1.141). Genes: ctaB (XM53_19755, A0A0T5NPR8)
  heme b + (2E,6E)-farnesyl diphosphate + H2O = Fe(II)-heme o + diphosphate [RHEA:28070]
